Phenylpropanoid biosynthesis

Organism: Prunus persica
Source: Plant Reactome R-PPE-1119316; GO: phenylpropanoid biosynthetic process (GO:0009699)

Inferred computationally, by protein orthology, from the curated rice pathway; names of forms and residue numbers follow that pathway's proteins.

Part of: Secondary metabolism

Steps, following the curated links (steps without a link are placed after those that make their inputs):

(1) 4-coumaroyl-CoA+shikimate+coumaroyl-CoA->4-coumaroylshikimate+coenzyme A
Equation: 4-coumaroyl-CoA + SKM + coumaroyl-CoA → 4-coumaroylshikimate + CoA-SH
Location: cytosol
Catalysed by: LOC18783187, acyltransferase activity, transferring groups other than amino-acyl groups (EC 2.3.1)
Where:
  SKM = shikimic acid
  4-coumaroylshikimate = 4-coumaroylshikimic acid
  CoA-SH = coenzyme A(4-)
Followed by: step 2

(2) 4-coumaroylshikimate+NADPH+O2->caffeoylshikimate+NADP++H2O
Equation: 4-coumaroylshikimate + NADPH + H+ + O2 → caffeoylshikimate + NADP+ + H2O
Location: cytosol
Catalysed by: Homologues of 5-O-(4-coumaroyl)-D-quinate 3'-monooxygenase (LOC_OS05G41440.1), monooxygenase activity
Where:
  Homologues of 5-O-(4-coumaroyl)-D-quinate 3'-monooxygenase (LOC_OS05G41440.1) = any of LOC18789708, LOC18789709, LOC18789678, PRUPE_5G191300, LOC18792412
Followed by: step 3

(3) caffeoylshikimate+coenzyme A->caffeoyl-CoA+shikimate
Equation: caffeoylshikimate + CoA-SH → caffeoyl-CoA + SKM
Location: cytosol
Catalysed by: LOC18783187, acyltransferase activity, transferring groups other than amino-acyl groups (EC 2.3.1)

(4) 4-coumaroyl-CoA+quinate+coumaroyl-CoA->4-coumaroylquinate+coenzyme A
Equation: 4-coumaroyl-CoA + quinate + coumaroyl-CoA → 4-coumaroylquinate + CoA-SH
Location: cytosol
Catalysed by: LOC18783187, acyltransferase activity, transferring groups other than amino-acyl groups (EC 2.3.1)
Where:
  quinate = (-)-quinic acid
Followed by: step 5

(5) 4-coumaroylquinate+NADPH+O2->caffeoylquinate+NADP++H2O
Equation: 4-coumaroylquinate + NADPH + H+ + O2 → caffeoylquinate + NADP+ + H2O
Location: cytosol
Catalysed by: Homologues of 5-O-(4-coumaroyl)-D-quinate 3'-monooxygenase (LOC_OS05G41440.1), monooxygenase activity
Followed by: step 6

(6) caffeoylquinate+coenzyme A->caffeoyl-CoA+quinate
Equation: caffeoylquinate + CoA-SH → caffeoyl-CoA + quinate
Location: cytosol
Catalysed by: LOC18783187, acyltransferase activity, transferring groups other than amino-acyl groups (EC 2.3.1)

(7) 4-coumaroyl-CoA+coumaroyl-CoA+NADPH->coumaraldehyde+NADP++coenzyme A
Equation: 4-coumaroyl-CoA + coumaroyl-CoA + NADPH + H+ → coumaraldehyde + NADP+ + CoA-SH
Location: cytosol
Catalysed by: Homologues of cinnamoyl-CoA reductase (LOC_OS08G34280.1), cinnamoyl-CoA reductase (NADP+) activity (EC 1.2.1.44)
Where:
  Homologues of cinnamoyl-CoA reductase (LOC_OS08G34280.1) = any of PRUPE_3G097500, LOC18782836, LOC18784457, LOC18783603
Followed by: step 8

(8) coumaraldehyde+NADPH->coumaryl-alcohol+NADP+
Equation: coumaraldehyde + NADPH + H+ → coumaryl-alcohol + NADP+
Location: cytosol

(9) feruloyl-CoA+NADPH->coniferyl aldehyde+NADP++coenzyme A
Equation: feruloyl-CoA + NADPH → coniferyl aldehyde + NADP+ + CoA-SH
Location: cytosol
Catalysed by: Homologues of cinnamoyl-CoA reductase (LOC_OS08G34280.1), cinnamoyl-CoA reductase (NADP+) activity (EC 1.2.1.44)
Where:
  feruloyl-CoA = trans-feruloyl-CoA
Followed by: step 10, step 11

(10) coniferyl aldehyde+NADPH+O2->5-hydroxy-coniferaldehyde+NADP++H2O
Equation: NADPH + O2 + H+ + coniferyl aldehyde → 5-hydroxy-coniferaldehyde + NADP+ + H2O
Location: cytosol
Catalysed by: Homologues of cytochrome P450 (LOC_OS10G36848.1), monooxygenase activity
Where:
  Homologues of cytochrome P450 (LOC_OS10G36848.1) = any of LOC18771703, LOC18768550

(11) coniferyl aldehyde+NADPH->coniferyl alcohol+NADP+
Equation: coniferyl aldehyde + NADPH + H+ → coniferyl alcohol + NADP+
Location: cytosol
Catalysed by: Homologues of cinnamyl alcohol dehydrogenase (LOC_OS02G09490.1), cinnamyl-alcohol dehydrogenase activity (EC 1.1.1.195)
Where:
  coniferyl alcohol = coniferol
  Homologues of cinnamyl alcohol dehydrogenase (LOC_OS02G09490.1) = any of LOC18767388, LOC18767368

(12) sinapaldehyde+NADPH->sinapyl-alcohol+NADP+
Equation: sinapaldehyde + NADPH + H+ → sinapyl-alcohol + NADP+
Location: cytosol
Catalysed by: Homologues of cinnamyl alcohol dehydrogenase (LOC_OS02G09490.1), cinnamyl-alcohol dehydrogenase activity (EC 1.1.1.195)
Where:
  sinapaldehyde = (E)-sinapaldehyde

Participating genes (14): LOC18767368, LOC18767388, LOC18768550, LOC18771703, LOC18782836, LOC18783187, LOC18783603, LOC18784457, LOC18789678, LOC18789708, LOC18789709, LOC18792412, PRUPE_3G097500, PRUPE_5G191300